Organism: Marivibrio halodurans. Proteins placed by automatic annotation (unreviewed entries).

Sub-pathway: 3-deoxy-D-manno-octulosonate from D-ribulose 5-phosphate
Step 2 of 3: 3-deoxy-8-phosphooctulonate synthase (EC 2.5.1.55). Genes: kdsA (KAJ83_00550, A0A8J7SJ87)
  D-arabinose 5-phosphate + phosphoenolpyruvate + H2O = 3-deoxy-alpha-D-manno-2-octulosonate-8-phosphate + phosphate [RHEA:14053]

Pathway: 3-deoxy-D-manno-octulosonate biosynthesis (carbohydrate biosynthesis) in Marivibrio halodurans.
